Organism: Candidatus Kinetoplastidibacterium crithidiae TCC036E. Proteins placed by automatic annotation (unreviewed entries).

Sub-pathway: 7,8-dihydrofolate from 2-amino-4-hydroxy-6-hydroxymethyl-7,8-dihydropteridine diphosphate and 4-aminobenzoate
Step 1 of 2: dihydropteroate synthase (EC 2.5.1.15). Genes: CDEE_0375 (M1LP32)
  (7,8-dihydropterin-6-yl)methyl diphosphate + 4-aminobenzoate = 7,8-dihydropteroate + diphosphate [RHEA:19949]
Step 2 of 2: tetrahydrofolate synthase (EC 6.3.2.17); dihydrofolate synthase (EC 6.3.2.12). Genes: CDEE_0571 (M1LPK6)
  (6S)-5,6,7,8-tetrahydrofolyl-(gamma-L-Glu)(n) + L-glutamate + ATP = (6S)-5,6,7,8-tetrahydrofolyl-(gamma-L-Glu)(n+1) + ADP + phosphate + H(+) [RHEA:10580]
  7,8-dihydropteroate + L-glutamate + ATP = 7,8-dihydrofolate + ADP + phosphate + H(+) [RHEA:23584]
  (6R)-5,10-methylenetetrahydrofolyl-(gamma-L-Glu)(n) + L-glutamate + ATP = (6R)-5,10-methylenetetrahydrofolyl-(gamma-L-Glu)(n+1) + ADP + phosphate + H(+) [RHEA:51912]
  10-formyltetrahydrofolyl-(gamma-L-Glu)(n) + L-glutamate + ATP = 10-formyltetrahydrofolyl-(gamma-L-Glu)(n+1) + ADP + phosphate + H(+) [RHEA:51904]

Sub-pathway: 5,6,7,8-tetrahydrofolate from 7,8-dihydrofolate
Step 1 of 1: dihydrofolate reductase (EC 1.5.1.3). Genes: CDEE_0315 (M1LTG4)
  (6S)-5,6,7,8-tetrahydrofolate + NADP(+) = 7,8-dihydrofolate + NADPH + H(+) [RHEA:15009]

Not placed at a step:
Other members. Genes: CDEE_0882 (M1L5C9)

Pathway: tetrahydrofolate biosynthesis (cofactor biosynthesis) in Candidatus Kinetoplastidibacterium crithidiae TCC036E.
